Organism: Haematobacter massiliensis. Proteins placed by automatic annotation (unreviewed entries).

Sub-pathway: succinyl-CoA from propanoyl-CoA
Step 1 of 3: propionyl-CoA carboxylase (EC 6.4.1.3). Genes: CN97_02390 (A0A086XXG3)
  propanoyl-CoA + hydrogencarbonate + ATP = (S)-methylmalonyl-CoA + ADP + phosphate + H(+) [RHEA:23720]

Pathway: propanoyl-CoA degradation (metabolic intermediate metabolism) in Haematobacter massiliensis.
